gibberellin biosynthesis I (non C-3, non C-13 hydroxylation)

Organism: Kalanchoe laxiflora
Source: KlaxifloraCyc enzyme list, placed on PMN pathways by enzyme name (computationally predicted pathway/genome database)

Identifier: PWY-5070
Synonyms: gibberellin biosynthesis I (late C-3 hydroxylation); gibberellin biosynthesis I (late C-13 hydroxylation)
Pathway class: Gibberellin biosynthesis
Linked pathways: gibberellin A12 -> GA12 biosynthesis
Evidence in the reference record: experimental
References: PMID 5638147, 11986764, 15075394

Summary (from the reference record of this pathway):
General Information: At the time of this review, 136 fully characterized gibberellins (starting with GA1 [PMID 5638147]) have been identified in more than a hundred vascular plant species, seven bacteria and seven fungi [PMID 11986764]. Of these gibberellins only a few have biological activity. Many of the GAs identified early in the history of the discovery of these hormones are the ones which possess the highest biological activity. These include GA1, GA3, GA4, GA5, GA6 and GA7. GA1 is the most active GA for stem elongation in Zea mays and Pisum sativum, while GA4 is the most active GA in Cucurbitaceae and in Arabidopsis thaliana. GA3 (gibberellic acid), on the other hand, has been identified in more than 40 plants and is the major GA in the fungus Gibberella fujikuroi. GA3 is used commercially to promote seed germination, stem elongation and fruit growth. In Lolium, GA5 and GA6 have been shown to enhance flowering, whilst GA1 and GA4 enhanced stem elongation [PMID 12475622]. Gibberellins are diterpenes which, in higher plants, are synthesized in the plastids from glyceraldehyde-3-phosphate and pyruvate via the isopentenyl diphosphate (IPP). They all have either 19 or 20 carbon units grouped into either four or five ring systems (see C20 skeleton and C19 skeleton, respectively). The fifth ring is a lactone ring. GAs containing a tetracyclic ent-gibberellane structure (C20 skeleton) are called C20-GAs, whereas GAs containing a pentacyclic 20-nor-ent-gibberellane structure (C19 skeleton) are called C19-GAs. C20-GAs do not usually have biological activity but can be metabolized to active C19-GAs (note that not all C19-GAs are bioactive). Gibberellins are believed to be synthesized in young tissues of the shoot and also the developing seed. It is uncertain whether young root tissues also produce gibberellins. There is also some evidence that leaves may be the source of some biosynthesis. Active gibberellins show many physiological effects, each depending on the type of gibberellin present as well as the species of plant. Some of the physiological processes stimulated by gibberellins are: i) stimulation of stem elongation by stimulating cell division and elongation, ii) stimulation of bolting/flowering in response to long days, iii) interruption of seed dormancy in plants requiring stratification or light to induce germination, iv) stimulation of enzyme production (α-amylases) in germinating cereal grains for mobilization of seed reserves, v) induction of maleness in dioecious flowers (sex expression), vi) parthenocarpic (seedless) fruit development, and vii) delay of senescence in leaves and citrus fruits. Certain commercial chemicals which are used to stunt growth do so in part because they block the synthesis of gibberellins. Some of these chemicals are phosphon D, amo-1618, cycocel, ancymidol and paclobutrazol (more inhibitors of GA biosynthesis can be found in ). During active growth, the plant will maintain giberellin homeostasis by metabolizing most gibberellins by rapid hydroxylation to inactive conjugates. Active gibberellin A3 is degraded much slower which helps to explain the symptoms observed in the disease bakanae caused by the rice pathogen Gibberella fujikuroi. This pathogen produces large amounts of GA3 which it secretes. Inactive conjugates might be stored or translocated via the phloem and xylem before their release (activation) at the proper time and in the proper tissue. This Pathways: GA12, the first true gibberellin is synthesized in plastids (see GA12 biosynthesis). It is then further oxidized in the cytosol to a wide range of gibberellins. Depending on the sequence of hydroxylation at the 3β- and 13-positions, parallel pathways branch from GA12 to the C19-GAs, the number and prevalence of these branch pathways varying from species to species. The presence of the non 3, 13-hydroxylation branch pathway (also known as late 3, 13-hydroxylation), a pathway originating from GA12 and leading to the hydroxylated C19 GA4 has been demonstrated in many species including rice, wheat and Arabidopsis thaliana [PMID 15075394, 16160850, 2236013]. Enzymes: The reactions of this pathway are catalyzed by 2-oxoglutarate-dependent dioxygenases. The first enzyme, gibberellin 20-oxidase, catalyzes the removal of C-20, thereby forming the C19-skeleton in GA4. This enzyme performs the sequential oxidation of C-20 to the alcohol and aldehyde, followed by the removal of the C atom through formation of the 4, 10-lactone ring. The alcohol intermediate (GA15) must be in its open lactone form (free alcohol) to be catalyzed by the enzyme. It is however extracted from plants in its closed δ-lactone form (gibberellin A15 (closed lactone form)) which is no longer oxidized by GA20-oxidases. Although it is not certain whether this form occurs naturally in planta or is an artifact of the extraction procedure, it is interesting to note that spinach cell-free extracts contain an enzyme able to catalyze the conversion of the δ-lactone form to its free alcohol form. Additional oxidation reactions leading to the formation of growth-active GAs such as GA4 are performed by gibberellin 3-oxidases which, depending on the species, are varyingly regiospecific.

Reaction steps:
1. gibberellin A12 + 2-oxoglutarate + dioxygen => gibberellin A15 (open lactone form) + succinate + CO2 (EC 1.14.11; RXN1F-162)
   enzyme: (gibberellin-12), 2-oxoglutarate:oxygen oxidoreductase, encoded by Kalax.0080s0006, Kalax.0214s0027, Kalax.0087s0034, Kalax.1579s0001, Kalax.0138s0071, Kalax.0635s0013, Kalax.0028s0178, Kalax.0327s0016, Kalax.0017s0040
2. gibberellin A15 (open lactone form) + dioxygen + 2-oxoglutarate => gibberellin A24 + H2O + CO2 + succinate (EC 1.14.11; RXN1F-163)
   enzyme: (gibberellin-15), 2-oxoglutarate:oxygen oxidoreductase, encoded by Kalax.0080s0006, Kalax.0214s0027, Kalax.0087s0034, Kalax.1579s0001, Kalax.0138s0071, Kalax.0635s0013, Kalax.0028s0178, Kalax.0327s0016, Kalax.0017s0040
3. gibberellin A24 + dioxygen + 2-oxoglutarate => H+ + gibberellin A9 + 2 CO2 + succinate (EC 1.14.11; RXN1F-164)
   enzyme: (gibberellin-24), 2-oxoglutarate:oxygen oxidoreductase, encoded by Kalax.1131s0009, Kalax.0614s0021, Kalax.0080s0006, Kalax.0214s0027, Kalax.0087s0034, Kalax.0022s0056, Kalax.1579s0001, Kalax.0040s0020, Kalax.0138s0071, Kalax.0635s0013, Kalax.0599s0011, Kalax.0004s0273, Kalax.0028s0178, Kalax.0327s0016, Kalax.0256s0019, Kalax.0256s0022, Kalax.0017s0040, Kalax.0862s0007
4. gibberellin A9 + 2-oxoglutarate + dioxygen => gibberellin A4 + succinate + CO2 (EC 1.14.11; RXN1F-165)
   no enzyme is linked to this step in the database
5. gibberellin A24 + 2-oxoglutarate + dioxygen => H+ + gibberellin A25 + CO2 + succinate (EC 1.14.11; RXN1F-99)
   no enzyme is linked to this step in the database
   follows step 2
6. gibberellin A25 + 2-oxoglutarate + dioxygen => gibberellin A13 + succinate + CO2 (EC 1.14.11; RXN-6541)
   no enzyme is linked to this step in the database
7. gibberellin A24 + 2-oxoglutarate + dioxygen => gibberellin A36 + succinate + CO2 (EC 1.14.11; RXN-6523)
   no enzyme is linked to this step in the database
   follows step 2

Genes (18): Kalax.0080s0006, Kalax.0214s0027, Kalax.0087s0034, Kalax.1579s0001, Kalax.0138s0071, Kalax.0635s0013, Kalax.0028s0178, Kalax.0327s0016, Kalax.0017s0040, Kalax.1131s0009, Kalax.0614s0021, Kalax.0022s0056, Kalax.0040s0020, Kalax.0599s0011, Kalax.0004s0273, Kalax.0256s0019, Kalax.0256s0022, Kalax.0862s0007
